IMP biosynthesis via salvage pathway in Limnovirga soli

Class: Purine metabolism. Proteins placed by automatic annotation (unreviewed entries).

Sub-pathway: IMP from hypoxanthine
Step 1 of 1: hypoxanthine phosphoribosyltransferase (EC 2.4.2.8). Genes: hpt (GD597_00385, A0A8J8FAB8)
  GMP + diphosphate = guanine + 5-phospho-alpha-D-ribose 1-diphosphate [RHEA:25424]
  IMP + diphosphate = hypoxanthine + 5-phospho-alpha-D-ribose 1-diphosphate [RHEA:17973]
